1841863.17 (emmamglass/ProbioticsAndWomensHealth): Ubiquinone and other terpenoid-quinone biosynthesis
Organism: Gordonibacter massiliensis (ex Traore et al. 2017)
20 reactions and 30 genes.
The model file names no subsystems; reactions are grouped by the subsystem or pathway that their identifiers have in BiGG, VMH, KEGG or MetaCyc, so a group may be only a fragment of its pathway.
The model names genes by KEGG entries, such as trb:HB776_21315. These are probably homologs, not this organism's own genes.

1. R05614 (rxn32357_c), EC 2.1.1.64
   S-Adenosyl-L-methionine + 2-Octaprenyl-3-methyl-5-hydroxy-6-methoxy-1,4-benzoquinone ⇌ S-Adenosyl-homocysteine + Ubiquinone-8 + 3 H+  (cytosol)
   Genes: trb:HB776_21315 or cvo:CVOL_0041 or dmd:dcmb_650 or sus:Acid_7436

2. S-Adenosyl-L-Methionine:3-(All-Trans-Octaprenyl)Benzene-1,2-Diol 2-O-Methyltransferase (rxn03395_c), EC 2.1.1.222
   2-Octaprenyl-6-hydroxyphenol + S-Adenosyl-L-methionine ⇌ 2-Octaprenyl-6-methoxyphenol + S-Adenosyl-homocysteine + H+  (cytosol)
   Genes: trb:HB776_21315 or cvo:CVOL_0041 or dmd:dcmb_650 or sus:Acid_7436

3. S-Adenosyl-L-Methionine:3-Polyprenylcatechol 1-O-Methyltransferase; (rxn33220_c), EC 2.1.1.-, 2.1.1.222
   3-Polyprenylcatechol + S-Adenosyl-L-methionine ⇌ 2-Polyprenyl-6-methoxyphenol + S-Adenosyl-homocysteine + H+  (cytosol)
   Genes: trb:HB776_21315 or cvo:CVOL_0041 or dmd:dcmb_650 or sus:Acid_7436

4. R08781 (rxn15785_c), EC 2.1.1.114, 2.1.1.64
   2-Polyprenyl-3-methyl-5-hydroxy-6-methoxy-1,4-benzoquinone + S-Adenosyl-L-methionine ⇌ Q + S-Adenosyl-homocysteine  (cytosol)
   Genes: trb:HB776_21315 or cvo:CVOL_0041 or dmd:dcmb_650 or sus:Acid_7436

5. R08774 (rxn15783_c), EC 2.1.1.201
   2-Polyprenyl-6-methoxy-1,4-benzoquinone + S-Adenosyl-L-methionine ⇌ 2-Polyprenyl-3-methyl-6-methoxy-1,4-benzoquinone + S-Adenosyl-homocysteine + H+  (cytosol)
   Genes: mby:MSBRM_2278 or mchi:AN480_12895 or eyy:EGYY_26510 or mek:MSKOL_1211 or agv:OJF2_52580 or sab:SAB1333c

6. S-Adenosyl-L-Methione:Demethylmenaquinone Methyltransferase (rxn06831_c), EC 2.1.1.163
   2dmmq7 + S-Adenosyl-L-methionine ⇌ S-Adenosyl-homocysteine + H+ + mql7  (cytosol)
   Genes: mby:MSBRM_2278 or mchi:AN480_12895 or eyy:EGYY_26510 or mek:MSKOL_1211 or agv:OJF2_52580 or sab:SAB1333c

7. S-adenosyl-L-methione:demethylmenaquinol methyltransferase (rxn16584_c), EC 2.1.1.163
   Demethylmenaquinol + S-Adenosyl-L-methionine ⇌ S-Adenosyl-homocysteine + H+ + Menaquinol  (cytosol)
   Genes: mby:MSBRM_2278 or mchi:AN480_12895 or eyy:EGYY_26510 or mek:MSKOL_1211 or agv:OJF2_52580 or sab:SAB1333c

8. Nadh:Menaquinone Oxidoreductase (rxn11156_c), EC 1.6.5.2
   mql7 + NADH + H+ ⇌ Menaquinol + NAD  (cytosol)
   Genes: din:Selin_1850 or vct:JV59_31570 or sit:TM1040_3284 or pcm:AY601_1670 or bact:AB656_01395

9. Menf (rxn19940_c), EC 5.4.4.2, 5.4.99.6
   Chorismate ⇌ Isochorismate  (cytosol)
   Genes: ele:Elen_2977 or obt:OPIT5_19020

10. Sephchc Synthase (rxn17648_c), EC 2.2.1.9
   Isochorismate + 2-Oxoglutarate + H+ → 2-Succinyl-5-enolpyruvyl-6-hydroxy-3-cyclohexene-1-carboxylate + CO2  (cytosol)
   Genes: eyy:EGYY_26920 or blf:BLIF_0378 or tpi:TREPR_2540

11. 5-Enolpyruvoyl-6-Hydroxy-2-Succinylcyclohex-3-Ene-1-Carboxylate Pyruvate-Lyase [(1R,6R)-6-Hydroxy-2-Succinylcyclohexa-2,4-Diene-1-Carboxylate-Forming] (rxn25492_c), EC 4.2.99.20
   2-Succinyl-5-enolpyruvyl-6-hydroxy-3-cyclohexene-1-carboxylate → Pyruvate + SHCHC  (cytosol)
   Genes: eyy:EGYY_26910

12. (1R,6R)-6-hydroxy-2-succinylcyclohexa-2,4-diene-1-carboxylate hydrolyase (2-succinylbenzoate-forming) (rxn20471_c), EC 4.2.1.113
   SHCHC → Succinylbenzoate + H2O  (cytosol)
   Genes: ele:Elen_2971

13. rxn03397_c, EC 2.1.1.201
   2-Octaprenyl-6-methoxy-1,4-benzoquinone + S-Adenosyl-L-methionine → 2-Octaprenyl-3-methyl-6-methoxy-1,4-benzoquinone + S-Adenosyl-homocysteine + H+  (cytosol)
   Genes: mby:MSBRM_2278 or mchi:AN480_12895 or eyy:EGYY_26510 or mek:MSKOL_1211 or agv:OJF2_52580 or sab:SAB1333c

14. Tyrosine Transaminase (rxn37937_c), EC 2.6.1.1, 2.6.1.5, 2.6.1.57
   L-Tyrosine + 2-Oxoglutarate ⇌ p-hydroxyphenylpyruvate + L-Glutamate  (cytosol)
   Genes: gpa:GPA_31930 or thq:T2812B_07765 or ele:Elen_0186

15. Naphthoate Synthase (rxn32673_c), EC 4.1.3.36
   Succinylbenzoyl-CoA + H+ ⇌ H2O + 1,4-Dihydroxy-2-naphthoyl-CoA  (cytosol)
   Genes: eyy:EGYY_26890

16. 1,4-dihydroxy-2-naphthoyl-CoA hydrolase (rxn25494_c), EC 3.1.2.28
   1,4-Dihydroxy-2-naphthoyl-CoA + H2O → 1-4-Dihydroxy-2-naphthoate + CoA + H+  (cytosol)
   Genes: alv:Alvin_0597 or eyy:EGYY_07590

17. rxn04673 (rxn04673_c), EC 2.5.1.-
   1-4-Dihydroxy-2-naphthoate + Phytyl diphosphate → Demethylphylloquinone + CO2 + PPi + 2 H+  (cytosol)
   Genes: ele:Elen_1594

18. rxn04674 (rxn04674_c), EC 2.1.1.163
   Demethylphylloquinone + S-Adenosyl-L-methionine → Vitamin K1 + S-Adenosyl-homocysteine + H+  (cytosol)
   Genes: mby:MSBRM_2278 or mchi:AN480_12895 or eyy:EGYY_26510 or mek:MSKOL_1211 or agv:OJF2_52580 or sab:SAB1333c

19. R07502 (rxn23798_c), EC 5.5.1.24
   2,3-Dimethyl-5-phytylquinol → gamma-Tocopherol  (cytosol)
   Genes: anr:Ana3638_07040

20. R07503 (rxn23799_c)
   2-Methyl-6-phytylquinol → delta-Tocopherol  (cytosol)
   Genes: anr:Ana3638_07040